A KEGG organism pathway
Organism: Vicugna pacos (alpaca) (Eukaryotes > Animals > Mammals > Artiodactyla)
The steps and any description are KEGG's general ones. This genome's genes are matched to them by orthology.

## Reaction sequence 1
Step 1: Tetrahydrofolate <=> 5,10-Methylenetetrahydrofolate. 5,10-Methylenetetrahydrofolate + Glycine + H2O <=> Tetrahydrofolate + L-Serine (R00945, EC 2.1.2.1). Catalysed by glycine hydroxymethyltransferase: SHMT1 (102533620), SHMT2 (102544916).
Step 2: 5,10-Methylenetetrahydrofolate <=> 5,10-Methenyltetrahydrofolate. 5,10-Methylenetetrahydrofolate + NADP+ <=> 5,10-Methenyltetrahydrofolate + NADPH (R01220, EC 1.5.1.5). Catalysed by methylenetetrahydrofolate dehydrogenase (NADP+) / methenyltetrahydrofolate cyclohydrolase / formyltetrahydrofolate synthetase: MTHFD1 (102527060). Alternatively: 5,10-Methylenetetrahydrofolate + NAD+ <=> 5,10-Methenyltetrahydrofolate + NADH (R01218, EC 1.5.1.15). Catalysed by methylenetetrahydrofolate dehydrogenase(NAD+) / 5,10-methenyltetrahydrofolate cyclohydrolase: MTHFD2L (102533859), MTHFD2 (102545702).
Step 3: 5,10-Methenyltetrahydrofolate <=> 10-Formyltetrahydrofolate. 5,10-Methenyltetrahydrofolate + H2O <=> 10-Formyltetrahydrofolate + H+ (R01655, EC 3.5.4.9). Catalysed by methylenetetrahydrofolate dehydrogenase (NADP+) / methenyltetrahydrofolate cyclohydrolase / formyltetrahydrofolate synthetase: MTHFD1; methylenetetrahydrofolate dehydrogenase(NAD+) / 5,10-methenyltetrahydrofolate cyclohydrolase: MTHFD2L, MTHFD2.
Step 4: 10-Formyltetrahydrofolate <=> Tetrahydrofolate. Tetrahydrofolate + Formate + ATP <=> ADP + Orthophosphate + 10-Formyltetrahydrofolate (R00943, EC 6.3.4.3). Catalysed by methylenetetrahydrofolate dehydrogenase (NADP+) / methenyltetrahydrofolate cyclohydrolase / formyltetrahydrofolate synthetase: MTHFD1; monofunctional C1-tetrahydrofolate synthase, mitochondrial: MTHFD1L (102529887).

## Reaction sequence 2
Step 1: L-Methionine => S-Adenosyl-L-methionine. Orthophosphate + Diphosphate + S-Adenosyl-L-methionine <=> ATP + L-Methionine + H2O (R00177, EC 2.5.1.6). Catalysed by S-adenosylmethionine synthetase: MAT2A (102542859), MAT1A (102544265), MAT2B (102544988).
Step 2: S-Adenosyl-L-methionine => S-Adenosyl-L-homocysteine. S-Adenosyl-L-methionine + DNA cytosine <=> S-Adenosyl-L-homocysteine + 5-Methylcytosine in DNA (R04858, EC 2.1.1.37). Catalysed by DNA (cytosine-5)-methyltransferase 1: DNMT1 (102527397); DNA (cytosine-5)-methyltransferase 3: DNMT3A (102537091).
Step 3: S-Adenosyl-L-homocysteine => L-Homocysteine. S-Adenosyl-L-homocysteine + H2O <=> Adenosine + L-Homocysteine (R00192, EC 3.13.2.1). Catalysed by adenosylhomocysteinase: AHCYL1 (102528723), AHCYL2 (102541538), AHCY (102541541).
Step 4: L-Serine + L-Homocysteine => L-Cystathionine. L-Serine + L-Homocysteine <=> L-Cystathionine + H2O (R01290, EC 4.2.1.22). Catalysed by cystathionine beta-synthase: CBS (102532851).

## Reaction sequence 3
Step 1: Choline => Betaine aldehyde. Choline + Acceptor <=> Betaine aldehyde + Reduced acceptor (R01025, EC 1.1.99.1). Catalysed by choline dehydrogenase: CHDH (102528908).
Step 2: Betaine aldehyde => Betaine. Betaine aldehyde + NAD+ + H2O <=> Betaine + NADH + 2 H+ (R02565, EC 1.2.1.8). Catalysed by aldehyde dehydrogenase family 7 member A1: ALDH7A1 (102531076). Alternatively: Betaine aldehyde + NADP+ + H2O <=> Betaine + NADPH + 2 H+ (R02566, EC 1.2.1.8). Catalysed by aldehyde dehydrogenase family 7 member A1: ALDH7A1.

## Reaction sequence 4
Step 1: Betaine => N,N-Dimethylglycine. Betaine + L-Homocysteine <=> N,N-Dimethylglycine + L-Methionine (R02821, EC 2.1.1.5). Catalysed by betaine-homocysteine S-methyltransferase: BHMT (102525828).
Step 2: N,N-Dimethylglycine => Sarcosine. N,N-Dimethylglycine + Tetrahydrofolate + Electron-transferring flavoprotein <=> Sarcosine + 5,10-Methylenetetrahydrofolate + Reduced electron-transferring flavoprotein (R01565, EC 1.5.8.4). Catalysed by dimethylglycine dehydrogenase: DMGDH (102525581).
Step 3: Sarcosine => Glycine. Sarcosine + Tetrahydrofolate + Electron-transferring flavoprotein <=> Glycine + 5,10-Methylenetetrahydrofolate + Reduced electron-transferring flavoprotein (R00611, EC 1.5.8.3). Catalysed by sarcosine dehydrogenase: SARDH (102539312).

## Further reactions
  L-Cystathionine => L-Cysteine. L-Cystathionine + H2O <=> L-Cysteine + Ammonia + 2-Oxobutanoate (R01001, EC 4.4.1.1). Catalysed by cystathionine gamma-lyase: CTH (102526369).
  5-Methyltetrahydrofolate <=> Tetrahydrofolate. 5-Methyltetrahydrofolate + L-Homocysteine <=> Tetrahydrofolate + L-Methionine (R00946, EC 2.1.1.13). Catalysed by 5-methyltetrahydrofolate--homocysteine methyltransferase: MTR (102524848).
  Tetrahydrofolate <=> 5,10-Methylenetetrahydrofolate. [Protein]-S8-aminomethyldihydrolipoyllysine + Tetrahydrofolate <=> Dihydrolipoylprotein + 5,10-Methylenetetrahydrofolate + Ammonia (R04125, EC 2.1.2.10). Catalysed by glycine cleavage system T protein (aminomethyltransferase): AMT (102534620).
  5,10-Methylenetetrahydrofolate => 5-Methyltetrahydrofolate. 5-Methyltetrahydrofolate + NADP+ <=> 5,10-Methylenetetrahydrofolate + NADPH + H+ (R01224, EC 1.5.1.53). Catalysed by methylenetetrahydrofolate reductase (NADPH): MTHFR (102532634).
  5,10-Methylenetetrahydrofolate <=> Dihydrofolate. dUMP + 5,10-Methylenetetrahydrofolate <=> Dihydrofolate + dTMP (R02101, EC 2.1.1.45). Catalysed by thymidylate synthase: TYMS (102527568).
  Dihydrofolate <=> Tetrahydrofolate. Tetrahydrofolate + NAD+ <=> Dihydrofolate + NADH + H+ (R00936, EC 1.5.1.3). Catalysed by dihydrofolate reductase: DHFR (102528555).
  Dihydrofolate <=> Tetrahydrofolate. Tetrahydrofolate + NADP+ <=> Dihydrofolate + NADPH + H+ (R00939, EC 1.5.1.3). Catalysed by dihydrofolate reductase: DHFR.
  5,10-Methenyltetrahydrofolate => Folinic acid. Folinic acid <=> 5,10-Methenyltetrahydrofolate + H2O (R02300, EC 2.1.2.10). Catalysed by glycine cleavage system T protein (aminomethyltransferase): AMT.
  Folinic acid => 5,10-Methenyltetrahydrofolate. ATP + Folinic acid + H+ <=> ADP + Orthophosphate + 5,10-Methenyltetrahydrofolate (R02301, EC 6.3.3.2). Catalysed by 5-formyltetrahydrofolate cyclo-ligase: MTHFS (102542713).
  5,10-Methenyltetrahydrofolate <=> 5-Formiminotetrahydrofolate. 5-Formiminotetrahydrofolate + H+ <=> 5,10-Methenyltetrahydrofolate + Ammonia (R02302, EC 4.3.1.4). Catalysed by glutamate formiminotransferase / formiminotetrahydrofolate cyclodeaminase: FTCD (102529943).
  5-Formiminotetrahydrofolate <=> Tetrahydrofolate. 5-Formiminotetrahydrofolate + L-Glutamate <=> Tetrahydrofolate + N-Formimino-L-glutamate (R02287, EC 2.1.2.5). Catalysed by glutamate formiminotransferase / formiminotetrahydrofolate cyclodeaminase: FTCD.
  5,10-Methenyltetrahydrofolate => Tetrahydrofolate. 5'-Phosphoribosylglycinamide + 5,10-Methenyltetrahydrofolate + H2O <=> 5'-Phosphoribosyl-N-formylglycinamide + Tetrahydrofolate (R04326, EC 2.1.2.2). Catalysed by phosphoribosylamine--glycine ligase / phosphoribosylglycinamide formyltransferase / phosphoribosylformylglycinamidine cyclo-ligase: GART (102526238).
  Folinic acid => Tetrahydrofolate. Folinic acid + L-Glutamate <=> Tetrahydrofolate + N-Formyl-L-glutamate (R03189, EC 2.1.2.5). Catalysed by glutamate formiminotransferase / formiminotetrahydrofolate cyclodeaminase: FTCD.
  10-Formyltetrahydrofolate => Tetrahydrofolate. 10-Formyltetrahydrofolate + NADP+ + H2O <=> Tetrahydrofolate + CO2 + NADPH + H+ (R00941, EC 1.5.1.6). Catalysed by formyltetrahydrofolate dehydrogenase: ALDH1L1 (102534100), ALDH1L2 (102543803).
  10-Formyltetrahydrofolate <=> Tetrahydrofolate. 10-Formyltetrahydrofolate + 5'-Phosphoribosylglycinamide <=> Tetrahydrofolate + 5'-Phosphoribosyl-N-formylglycinamide (R04325, EC 2.1.2.2). Catalysed by phosphoribosylamine--glycine ligase / phosphoribosylglycinamide formyltransferase / phosphoribosylformylglycinamidine cyclo-ligase: GART.
  10-Formyltetrahydrofolate <=> Tetrahydrofolate. 10-Formyltetrahydrofolate + 1-(5'-Phosphoribosyl)-5-amino-4-imidazolecarboxamide <=> Tetrahydrofolate + 1-(5'-Phosphoribosyl)-5-formamido-4-imidazolecarboxamide (R04560, EC 2.1.2.3). Catalysed by phosphoribosylaminoimidazolecarboxamide formyltransferase / IMP cyclohydrolase: ATIC (102530120).
  Glycine + S-Adenosyl-L-methionine => Sarcosine + S-Adenosyl-L-homocysteine. S-Adenosyl-L-methionine + Glycine <=> S-Adenosyl-L-homocysteine + Sarcosine (R00367, EC 2.1.1.20). Catalysed by glycine N-methyltransferase: GNMT (102544214).
  L-Homocysteine => L-Methionine. S-Methyl-L-methionine + L-Homocysteine <=> 2 L-Methionine (R11063, EC 2.1.1.10). Catalysed by homocysteine S-methyltransferase: 102542906.
  Folate => Tetrahydrofolate. Tetrahydrofolate + 2 NAD+ <=> Folate + 2 NADH + 2 H+ (R00937, EC 1.5.1.3). Catalysed by dihydrofolate reductase: DHFR.
  Folate => Tetrahydrofolate. Tetrahydrofolate + 2 NADP+ <=> Folate + 2 NADPH + 2 H+ (R00940, EC 1.5.1.3). Catalysed by dihydrofolate reductase: DHFR.
  Folate <=> Dihydrofolate. Dihydrofolate + NAD+ <=> Folate + NADH + H+ (R02235, EC 1.5.1.3). Catalysed by dihydrofolate reductase: DHFR.
  Folate <=> Dihydrofolate. Dihydrofolate + NADP+ <=> Folate + NADPH + H+ (R02236, EC 1.5.1.3). Catalysed by dihydrofolate reductase: DHFR.

## Other genes on the map
  GLDC (102530027): glycine dehydrogenase (decarboxylating), mitochondrial [K00281; EC 1.4.4.2]
  DLD (102536296): dihydrolipoyl dehydrogenase, mitochondrial [K00382; EC 1.8.1.4]

The pathway described above: One carbon pool by folate - Vicugna pacos (alpaca)
KEGG pathway vpc00670
Class: Metabolism > Metabolism of cofactors and vitamins

## Modules complete in this genome
  Methionine degradation (M00035)
  C1-unit interconversion, eukaryotes (M00141)
  Cysteine biosynthesis, homocysteine + serine => cysteine (M00338)
  Betaine biosynthesis, choline => betaine (M00555)
  Glycine cleavage system (M00621)
  Betaine metabolism, animals, betaine => glycine (M00974)
